One subsystem of 1206741.4 (emmamglass/ProbioticsAndWomensHealth), a genome-scale metabolic model of Nocardia concava NBRC 100430: 25 reactions and 36 genes.
The model file names no subsystems; reactions are grouped by the subsystem or pathway that their identifiers have in BiGG, VMH, KEGG or MetaCyc, so a group may be only a fragment of its pathway.
The model names genes by KEGG entries, such as mtv:RVBD_0781. These are probably homologs, not this organism's own genes.

- L-Dopa + O2 → 4-(L-Alanin-3-yl)-2-hydroxy-cis,cis-muconate 6-semialdehyde + H+ in the cytosol. 3,4-Dihydroxy-L-Phenylalanine:Oxygen 4,5-Oxidoreductase (Recyclizing) (EC 1.13.11.-, 1.13.11.29), encoded by mtv:RVBD_0781 or kau:B6264_20685.
- Fumarylacetoacetate + H2O → H+ + Fumarate + Acetoacetate in the cytosol. 4-Fumarylacetoacetate fumarylhydrola (EC 3.7.1.2), encoded by nod:FOH10_33585.
- 5-Carboxy-2-oxohept-3-enedioate + H+ → 2-Hydroxyhepta-2,4-dienedioate + CO2 in the cytosol. 5-Oxopent-3-ene-1,2,5-tricarboxylate carboxy-lyase (EC 4.1.1.68), encoded by sti:Sthe_2803 or adi:B5T_01362.
- 2-Oxohept-3-enedioate ⇌ 2-Hydroxyhepta-2,4-dienedioate in the cytosol. rxn02885 (EC 5.3.2.M1, 5.3.3.-), encoded by sti:Sthe_2803 or adi:B5T_01362.
- Maleylpyruvate ⇌ 3-Fumarylpyruvate in the cytosol. 3-Maleylpyruvate cis-trans-isomerase (EC 5.2.1.2, 5.2.1.4), encoded by nsr:NS506_00859 or sacg:FDZ84_20155 or scw:TU94_04310.
- 3-Fumarylpyruvate + H2O → Pyruvate + H+ + Fumarate in the cytosol. 3-Fumarylpyruvate Fumarylhydrolase (EC 3.7.1.-, 3.7.1.20, 3.7.1.5), encoded by fal:FRAAL6170 or actw:F7P10_09540.
- Pyruvate + 4-Oxobutanoate ⇌ 2,4-Dihydroxyhept-2-enedioate in the cytosol. rxn01203 (EC 4.1.2.-), encoded by psee:FRP1_05935.
- L-Adrenaline + H2O + O2 → H2O2 + Methanamine + 3,4-Dihydroxymandelaldehyde in the cytosol. Adrenaline Oxidase (EC 1.4.3.4), encoded by nbr:O3I_022645 or noz:DMB37_38505 or myo:OEM_09290 or nsr:NS506_02414.
- 3,4-Dihydroxymandelaldehyde + NADH + H+ ⇌ 3,4-Dihydroxyphenylethyleneglycol + NAD in the cytosol. 3,4-Dihydroxyphenylglycolaldehyde Reductase (EC 1.1.1.1), encoded by ret:RHE_CH00460 or efq:DR75_2149 or nzo:SAMEA4504057_0298 or hya:HY04AAS1_1631 or btk:BT9727_3273 or bxe:Bxe_C1266 or nfa:NFA_35620 or lpl:lp_0082 or nsr:NS506_01729 or nsr:NS506_05404 or lbi:LEPBI_I3293 or bll:BLJ_0603 or gym:GYMC10_3212 or nfa:NFA_38820 or rer:RER_26460.
- S-Adenosyl-L-methionine + 3,4-Dihydroxyphenylethyleneglycol ⇌ 3-Methoxy-4-hydroxyphenylethyleneglycol + S-Adenosyl-homocysteine + H+ in the cytosol. S-Adenosyl-L-methionine:catechol O-methyltransferase (EC 2.1.1.6), encoded by nsr:NS506_04835.
- S-Adenosyl-L-methionine + L-Adrenaline ⇌ S-Adenosyl-homocysteine + H+ + L-Metanephrine in the cytosol. Adrenaline O-Methyltransferase (EC 2.1.1.6), encoded by nsr:NS506_04835.
- Dihydroxymandelic acid + S-Adenosyl-L-methionine ⇌ Vanillylmandelic acid + S-Adenosyl-homocysteine + H+ in the cytosol. S-Adenosyl-L-methionine:catechol O-methyltransferase (EC 2.1.1.6), encoded by nsr:NS506_04835.
- S-Adenosyl-L-methionine + Dopamine ⇌ S-Adenosyl-homocysteine + H+ + 3-Methoxytyramine in the cytosol. RXN6666-7 (EC 2.1.1.6), encoded by nsr:NS506_04835.
- Homoprotocatechuate + S-Adenosyl-L-methionine ⇌ Homovanillate + S-Adenosyl-homocysteine + H+ in the cytosol. S-Adenosyl-L-methionine:catechol O-methyltransferase (EC 2.1.1.25, 2.1.1.6), encoded by nsr:NS506_04835.
- S-Adenosyl-L-methionine + Arterenol ⇌ S-Adenosyl-homocysteine + H+ + L-Normetanephrine in the cytosol. Noradrenaline O-Methyltransferase (EC 2.1.1.6), encoded by nsr:NS506_04835.
- L-Normetanephrine + H2O + O2 → 3-Methoxy-4-hydroxyphenylglycolaldehyde + NH3 + H2O2 in the cytosol. Normetanephrine Oxidase (EC 1.4.3.4), encoded by nbr:O3I_022645 or noz:DMB37_38505 or myo:OEM_09290 or nsr:NS506_02414.
- 3-Methoxytyramine + H2O + O2 → 3-Methoxy-4-hydroxyphenylacetaldehyde + NH3 + H2O2 in the cytosol. 3-Methoxytyramine:Oxygen Oxidoreductase (Deaminating) (Copper-Containing) (EC 1.4.3.4), encoded by nbr:O3I_022645 or noz:DMB37_38505 or myo:OEM_09290 or nsr:NS506_02414.
- L-Metanephrine + H2O + O2 → H2O2 + Methanamine + 3-Methoxy-4-hydroxyphenylglycolaldehyde in the cytosol. Metanephrine Oxidase (EC 1.4.3.4), encoded by nbr:O3I_022645 or noz:DMB37_38505 or myo:OEM_09290 or nsr:NS506_02414.
- Arterenol + H2O + O2 → NH3 + H2O2 + 3,4-Dihydroxymandelaldehyde in the cytosol. Noradrenaline Oxidase (EC 1.4.3.4), encoded by nbr:O3I_022645 or noz:DMB37_38505 or myo:OEM_09290 or nsr:NS506_02414.
- Homogentisate + O2 → 4-Maleylacetoacetate + H+ in the cytosol. Homogentisate 1,2-dioxygenase (EC 1.13.11.5), encoded by nod:FOH10_33590.
- H+ + L-Tyrosine → CO2 + Tyramine in the cytosol. L Tyrosine Carboxy Lyase Tyramine Forming (EC 4.1.1.25, 4.1.1.28), encoded by nsr:NS506_04357.
- Tyramine + H2O + O2 → 4-Hydroxyphenylacetaldehyde + NH3 + H2O2 in the cytosol. Tyramine:oxygen oxidoreductase(deaminating)(flavin-containing) (EC 1.4.3.21, 1.4.3.4, 1.4.3.6), encoded by nbr:O3I_022645 or noz:DMB37_38505 or myo:OEM_09290 or gln:F1C58_01170 or nsr:NS506_02414.
- 4-Hydroxyphenylacetaldehyde + NADH + H+ ⇌ Tyrosol + NAD in the cytosol. 4-Hydroxyphenylethanol:NAD+ oxidoreductase (EC 1.1.1.1, 1.1.1.90), encoded by nsr:NS506_07194 or mche:BB28_15580.
- H+ + L-Dopa → Dopamine + CO2 in the cytosol. 3,4-Dihydroxy-L-Phenylalanine Carboxy-Lyase (EC 4.1.1.25, 4.1.1.28), encoded by nsr:NS506_04357.
- Dopamine + H2O + O2 → Protocatechuatealdehyde + NH3 + H2O2 in the cytosol. 4-(2-Aminoethyl)-1,2-benzenediol:oxygen (EC 1.4.3.21, 1.4.3.4, 1.4.3.6), encoded by nbr:O3I_022645 or noz:DMB37_38505 or myo:OEM_09290 or gln:F1C58_01170 or nsr:NS506_02414.

Genes: ret:RHE_CH00460, efq:DR75_2149, nzo:SAMEA4504057_0298, hya:HY04AAS1_1631, btk:BT9727_3273, bxe:Bxe_C1266, nfa:NFA_35620, lpl:lp_0082, nsr:NS506_01729, nsr:NS506_05404, lbi:LEPBI_I3293, bll:BLJ_0603, gym:GYMC10_3212, nfa:NFA_38820, rer:RER_26460, nsr:NS506_07194, mche:BB28_15580, fal:FRAAL6170, actw:F7P10_09540, mtv:RVBD_0781, kau:B6264_20685, nod:FOH10_33585, sti:Sthe_2803, adi:B5T_01362, nsr:NS506_00859, sacg:FDZ84_20155, scw:TU94_04310, nbr:O3I_022645, noz:DMB37_38505, myo:OEM_09290, nsr:NS506_02414, gln:F1C58_01170, psee:FRP1_05935, nsr:NS506_04835, nod:FOH10_33590, nsr:NS506_04357

Subsystem: Tyrosine metabolism